Pyridoxine 5'-phosphate biosynthesis in Sphingomonas turrisvirgatae

Class: Cofactor biosynthesis. Proteins placed by automatic annotation (unreviewed entries).

Sub-pathway: pyridoxine 5'-phosphate from D-erythrose 4-phosphate
Step 4 of 5: 4-hydroxythreonine-4-phosphate dehydrogenase (EC 1.1.1.262). Genes: pdxA (BFL28_05250, A0A1E3LS05)
  4-(phosphooxy)-L-threonine + NAD(+) = 3-amino-2-oxopropyl phosphate + CO2 + NADH [RHEA:32275]
Step 5 of 5: pyridoxine 5'-phosphate synthase (EC 2.6.99.2). Genes: pdxJ (BFL28_08140, A0A1E3LQU8)
  3-amino-2-oxopropyl phosphate + 1-deoxy-D-xylulose 5-phosphate = pyridoxine 5'-phosphate + phosphate + 2 H2O + H(+) [RHEA:15265]
